Butanoate metabolism - Helicovermis profundi
KEGG pathway hprf00650
Organism: Helicovermis profundi (Prokaryotes > Bacteria > Clostridia > Helicovermis)
Projected from a reference pathway through KEGG orthologs, so not all of it need apply to this organism.
Class: Metabolism > Carbohydrate metabolism

## Reactions
- Acetyl-CoA <=> Acetoacetyl-CoA. 2 Acetyl-CoA <=> CoA + Acetoacetyl-CoA (R00238, EC 2.3.1.9). Catalysed by acetyl-CoA C-acetyltransferase: HLPR_02630.
- Acetoacetyl-CoA <=> Acetoacetate. Acetoacetyl-CoA + Acetate <=> Acetoacetate + Acetyl-CoA (R01359, EC 2.8.3.8). Catalysed by acetate CoA/acetoacetate CoA-transferase alpha subunit: HLPR_25490; acetate CoA/acetoacetate CoA-transferase beta subunit: ctfB (HLPR_25480).
- Pyruvate => (S)-2-Acetolactate. (S)-2-Acetolactate + CO2 <=> 2 Pyruvate (R00226, EC 2.2.1.6). Catalysed by acetolactate synthase I/II/III large subunit: ilvB (HLPR_06090), HLPR_06500; acetolactate synthase I/III small subunit: ilvN (HLPR_06490).
- Pyruvate => Acetyl-CoA. 2 Reduced ferredoxin + Acetyl-CoA + CO2 + 2 H+ <=> 2 Oxidized ferredoxin + Pyruvate + CoA (R01196, EC 1.2.7.1, 1.2.7.11). Catalysed by pyruvate ferredoxin oxidoreductase alpha subunit: HLPR_01100; pyruvate ferredoxin oxidoreductase beta subunit: porB (HLPR_01090); pyruvate ferredoxin oxidoreductase gamma subunit: porC (HLPR_01120); 2-oxoglutarate/2-oxoacid ferredoxin oxidoreductase subunit alpha: HLPR_05250, HLPR_13810; 2-oxoglutarate/2-oxoacid ferredoxin oxidoreductase subunit beta: HLPR_05260, HLPR_13800; pyruvate-ferredoxin/flavodoxin oxidoreductase: nifJ (HLPR_23880).
- Butanoyl-CoA <=> Butanoylphosphate. Butanoyl-CoA + Orthophosphate <=> CoA + Butanoylphosphate (R01174, EC 2.3.1.19). Catalysed by phosphate butyryltransferase: ptb (HLPR_05210), HLPR_09630.
- Butanoyl-CoA => Crotonoyl-CoA. Butanoyl-CoA + FAD <=> FADH2 + Crotonoyl-CoA (R01175, EC 1.3.8.1). Catalysed by butyryl-CoA dehydrogenase: HLPR_07360.
- Butanoyl-CoA <=> Butanoic acid. Butanoyl-CoA + Acetate <=> Butanoic acid + Acetyl-CoA (R01179, EC 2.8.3.8). Catalysed by acetate CoA/acetoacetate CoA-transferase alpha subunit: HLPR_25490; acetate CoA/acetoacetate CoA-transferase beta subunit: ctfB.
- Butanoic acid <=> Butanoylphosphate. ATP + Butanoic acid <=> ADP + Butanoylphosphate (R01688, EC 2.7.2.7). Catalysed by butyrate kinase: buk_1 (HLPR_05200), buk_2 (HLPR_05220), buk_3 (HLPR_19120).
- Crotonoyl-CoA <=> (S)-3-Hydroxybutanoyl-CoA. (S)-3-Hydroxybutanoyl-CoA <=> Crotonoyl-CoA + H2O (R03026, EC 4.2.1.150). Catalysed by short-chain-enoyl-CoA hydratase: HLPR_05140.
- (S)-3-Hydroxybutanoyl-CoA <=> Acetoacetyl-CoA. (S)-3-Hydroxybutanoyl-CoA + NADP+ <=> Acetoacetyl-CoA + NADPH + H+ (R01976, EC 1.1.1.157). Catalysed by 3-hydroxybutyryl-CoA dehydrogenase: HLPR_05150.
- Glutaconyl-1-CoA => Crotonoyl-CoA. Glutaconyl-1-CoA <=> Crotonoyl-CoA + CO2 (R03028, EC 1.3.8.6, 7.2.4.5). Catalysed by carboxybiotin decarboxylase: HLPR_25040; glutaconyl-CoA/methylmalonyl-CoA decarboxylase subunit gamma: HLPR_25050; glutaconyl-CoA/methylmalonyl-CoA decarboxylase subunit delta: HLPR_25060.
- Succinyl-CoA <=> Succinate. Succinyl-CoA + Acetate <=> Acetyl-CoA + Succinate (R10343, EC 2.8.3.18). Catalysed by succinyl-CoA:acetate CoA-transferase: HLPR_25130.

## Compounds on the reference map, across all species
Pyruvate; Acetyl-CoA; L-Glutamate; 2-Oxoglutarate; Succinate; Succinyl-CoA; Fumarate; Methanol; Butanoyl-CoA; Acetoacetate; Acetone; Succinate semialdehyde; Butanoic acid; Acetoacetyl-CoA; 4-Aminobutanoate; (S)-3-Hydroxy-3-methylglutaryl-CoA; (R)-Malate; Diacetyl; (R)-Acetoin; Crotonoyl-CoA; 4-Hydroxybutanoic acid; (R)-3-Hydroxybutanoate; (S)-3-Hydroxybutanoyl-CoA; Maleic acid; Butanal; (S)-Acetoin; Propan-2-ol; Vinylacetyl-CoA; Glutaconyl-1-CoA; Butanoylphosphate; 2-Hydroxyglutarate; (R,R)-Butane-2,3-diol; (S,S)-Butane-2,3-diol; 2-Hydroxyglutaryl-CoA; (R)-3-Hydroxybutanoyl-CoA; (R)-3-((R)-3-Hydroxybutanoyloxy)butanoate; (S)-2-Acetolactate; 1-Butanol; Poly-beta-hydroxybutyrate; 3-Butynoate; 3-Butyn-1-al; 3-Butyn-1-ol; 4-Hydroxybutyryl-CoA; Methyl acetate; meso-2,3-Butanediol; Propane; Butane

## Related pathways
- Glycolysis / Gluconeogenesis; Citrate cycle (TCA cycle); Alanine, aspartate and glutamate metabolism; Arginine and proline metabolism; Pyruvate metabolism; Vitamin B6 metabolism
